Pathway: Porphyrin metabolism - Jeotgalibaca ciconiae
KEGG pathway jeh00860
Organism: Jeotgalibaca ciconiae (Prokaryotes > Bacteria > Bacilli > Jeotgalibaca)
Derived from the reference map by orthology, which does not show that the pathway is active here.
Class: Metabolism > Metabolism of cofactors and vitamins

Porphyrins are a group of chemical compounds with the backbone ring structure consisting of four linked pyrrole units. Metal complexes of porphyrins, as well as those of corrinoids with the one-carbon shorter ring structure, play important biological roles. They include iron-containing heme, magnesium-containing chlorophyll, nickel-containing coenzyme F430 and cobalt-containing cobamide (such as vitamin B12 coenzyme) as shown in this map.

## Reactions
  Coproporphyrinogen III => Protoporphyrinogen IX. Coproporphyrinogen III + 2 S-Adenosyl-L-methionine <=> Protoporphyrinogen IX + 2 CO2 + 2 L-Methionine + 2 5'-Deoxyadenosine (R06895, EC 1.3.98.3). Catalysed by oxygen-independent coproporphyrinogen III oxidase: EJN90_12165.
  Protoporphyrinogen IX => Protoporphyrin. Protoporphyrinogen IX + 3 Oxygen <=> Protoporphyrin + 3 Hydrogen peroxide (R03222, EC 1.3.3.4). Catalysed by protoporphyrinogen/coproporphyrinogen III oxidase: hemG (EJN90_10540).
  Cob(II)yrinate a,c diamide => Adenosyl cobyrinate a,c diamide. 2 ATP + 2 Cob(II)yrinate a,c diamide + [Reduced NADPH---hemoprotein reductase] <=> 2 Triphosphate + 2 Adenosyl cobyrinate a,c diamide + [Oxidized NADPH---hemoprotein reductase] (R12184, EC 2.5.1.17). Catalysed by cob(I)alamin adenosyltransferase: EJN90_04315.
  Coproporphyrinogen III => Coproporphyrin III. Coproporphyrinogen III + 3 Oxygen <=> Coproporphyrin III + 3 Hydrogen peroxide (R04178, EC 1.3.3.15). Catalysed by protoporphyrinogen/coproporphyrinogen III oxidase: hemG.
  Cob(I)yrinate a,c diamide => Adenosyl cobyrinate a,c diamide. Cob(I)yrinate a,c diamide + ATP <=> Adenosyl cobyrinate a,c diamide + Triphosphate (R05220, EC 2.5.1.17). Catalysed by cob(I)alamin adenosyltransferase: EJN90_04315.
  Cob(I)alamin => Cobamide coenzyme. ATP + Cob(I)alamin <=> Triphosphate + Cobamide coenzyme (R01492, EC 2.5.1.17). Catalysed by cob(I)alamin adenosyltransferase: EJN90_04315.
  Cobinamide => Adenosyl cobinamide. ATP + Cobinamide <=> Triphosphate + Adenosyl cobinamide (R07268, EC 2.5.1.17). Catalysed by cob(I)alamin adenosyltransferase: EJN90_04315.
